Pathway: Sulfur relay system - Coraliomargarita algicola
KEGG pathway calg04122
Organism: Coraliomargarita algicola (Prokaryotes > Bacteria > Verrucomicrobiota > Coraliomargarita)
The steps and any description are KEGG's general ones. This genome's genes are matched to them by orthology.
Only part of this genome's gene assignments is listed here.
Class: Genetic Information Processing > Folding, sorting and degradation

Ubiquitin and ubiquitin-like proteins (Ubls) are signalling messengers that control many cellular functions, such as cell proliferation, apoptosis, and DNA repair. It is suggested that Ub-protein modification evolved from prokaryotic sulfurtransfer systems. Molybdenum cofactor (Moco) and thiamin are sulfur-containing cofactors whose biosynthesis includes a key sulfur transfer step that uses unique sulfur carrier proteins, MoaD and ThiS. Ubiquitin, MoaD, and ThiS are all structurally related proteins whose C-termini are activated through adenylation by homologous E1-like enzymes. s2T biosynthesis may share similar chemistry with Moco and thiamin synthesis. In Saccharomyces cerevisiae, Urm1 and Uba4 function as part of a ubl protein conjugation system, though they have sequence homology to bacterial sulfur-transfer enzymes and the ability to function in sulfur transfer.

[Genes]
mnmA (SH580_13630): tRNA-uridine 2-sulfurtransferase [K00566; EC 2.8.1.13]
thiS (SH580_15120): sulfur carrier protein [K03154]
moaC (SH580_21650): cyclic pyranopterin monophosphate synthase [K03637; EC 4.6.1.17]
moaA (SH580_01345): GTP 3',8-cyclase [K03639; EC 4.1.99.22]
moeB (SH580_15145): sulfur-carrier protein adenylyltransferase/sulfurtransferase [K21147; EC 2.7.7.80, 2.7.7.-, 2.8.1.11, 2.8.1.-]
